Mitochondrial fatty acid beta-oxidation in Ptilonorhynchus violaceus

Class: Lipid metabolism. Proteins placed by automatic annotation (unreviewed entries).

Member: long-chain-acyl-CoA dehydrogenase (EC 1.3.8.8). Genes: Acadl (PTIVIO_R08585, A0A7K6CD90)
  hexanoyl-CoA + oxidized [electron-transfer flavoprotein] + H(+) = (2E)-hexenoyl-CoA + reduced [electron-transfer flavoprotein] [RHEA:43464]
  tetradecanoyl-CoA + oxidized [electron-transfer flavoprotein] + H(+) = (2E)-tetradecenoyl-CoA + reduced [electron-transfer flavoprotein] [RHEA:47316]
  oxidized [electron-transfer flavoprotein] + hexadecanoyl-CoA + H(+) = (2E)-hexadecenoyl-CoA + reduced [electron-transfer flavoprotein] [RHEA:43448]
  dodecanoyl-CoA + oxidized [electron-transfer flavoprotein] + H(+) = (2E)-dodecenoyl-CoA + reduced [electron-transfer flavoprotein] [RHEA:47296]
  decanoyl-CoA + oxidized [electron-transfer flavoprotein] + H(+) = (2E)-decenoyl-CoA + reduced [electron-transfer flavoprotein] [RHEA:48176]
  octanoyl-CoA + oxidized [electron-transfer flavoprotein] + H(+) = (2E)-octenoyl-CoA + reduced [electron-transfer flavoprotein] [RHEA:48180]
  octadecanoyl-CoA + oxidized [electron-transfer flavoprotein] + H(+) = (2E)-octadecenoyl-CoA + reduced [electron-transfer flavoprotein] [RHEA:47240]
  eicosanoyl-CoA + oxidized [electron-transfer flavoprotein] + H(+) = (2E)-eicosenoyl-CoA + reduced [electron-transfer flavoprotein] [RHEA:47236]
  oxidized [electron-transfer flavoprotein] + (9Z)-octadecenoyl-CoA + H(+) = (2E,9Z)-octadecadienoyl-CoA + reduced [electron-transfer flavoprotein] [RHEA:47300]
  a long-chain 2,3-saturated fatty acyl-CoA + oxidized [electron-transfer flavoprotein] + H(+) = a long-chain (2E)-enoyl-CoA + reduced [electron-transfer flavoprotein] [RHEA:17721]
  docosanoyl-CoA + oxidized [electron-transfer flavoprotein] + H(+) = (2E)-docosenoyl-CoA + reduced [electron-transfer flavoprotein] [RHEA:47228]
  (5Z)-tetradecenoyl-CoA + oxidized [electron-transfer flavoprotein] + H(+) = (2E,5Z)-tetradecadienoyl-CoA + reduced [electron-transfer flavoprotein] [RHEA:47448]
  tetracosanoyl-CoA + oxidized [electron-transfer flavoprotein] + H(+) = (2E)-tetracosenoyl-CoA + reduced [electron-transfer flavoprotein] [RHEA:47232]
